gene30051-v1.0-hybrid targets
Fragaria vesca, PlantRegMap

Method: promoter scan with the factor's binding motif, no further support

Genes with the motif in their promoter (420):
gene20067-v1.0-hybrid, gene26560-v1.0-hybrid, gene29193-v1.0-hybrid, gene17322-v1.0-hybrid, gene23903-v1.0-hybrid, gene02141-v1.0-hybrid, gene29840-v1.0-hybrid, gene10226-v1.0-hybrid, gene16659-v1.0-hybrid, gene32330-v1.0-hybrid, gene14865-v1.0-hybrid, gene12136-v1.0-hybrid, gene28778-v1.0-hybrid, gene32154-v1.0-hybrid, gene34904-v1.0-hybrid, gene33849-v1.0-hybrid, gene10942-v1.0-hybrid, gene18751-v1.0-hybrid, gene27756-v1.0-hybrid, gene12005-v1.0-hybrid, gene14866-v1.0-hybrid, gene10944-v1.0-hybrid, gene20718-v1.0-hybrid, gene20373-v1.0-hybrid, gene20402-v1.0-hybrid,
gene18529-v1.0-hybrid, gene25587-v1.0-hybrid, gene10310-v1.0-hybrid, gene34608-v1.0-hybrid, gene25030-v1.0-hybrid, gene18979-v1.0-hybrid, gene30786-v1.0-hybrid, gene24130-v1.0-hybrid, gene23140-v1.0-hybrid, gene20995-v1.0-hybrid, gene06681-v1.0-hybrid, gene09321-v1.0-hybrid, gene19155-v1.0-hybrid, gene34877-v1.0-hybrid, gene32309-v1.0-hybrid, gene28811-v1.0-hybrid, gene34551-v1.0-hybrid, gene21455-v1.0-hybrid, gene20496-v1.0-hybrid, gene05862-v1.0-hybrid, gene29346-v1.0-hybrid, gene31297-v1.0-hybrid, gene21064-v1.0-hybrid, gene00561-v1.0-hybrid, gene05154-v1.0-hybrid,
gene34700-v1.0-hybrid, gene03840-v1.0-hybrid, gene02108-v1.0-hybrid, gene19994-v1.0-hybrid, gene30578-v1.0-hybrid, gene20840-v1.0-hybrid, gene19651-v1.0-hybrid, gene00389-v1.0-hybrid, gene14915-v1.0-hybrid, gene20263-v1.0-hybrid, gene21041-v1.0-hybrid, gene13612-v1.0-hybrid, gene25924-v1.0-hybrid, gene09804-v1.0-hybrid, gene12096-v1.0-hybrid, gene14735-v1.0-hybrid, gene15748-v1.0-hybrid, gene26287-v1.0-hybrid, gene15639-v1.0-hybrid, gene33965-v1.0-hybrid, gene12540-v1.0-hybrid, gene26807-v1.0-hybrid, gene19503-v1.0-hybrid, gene20303-v1.0-hybrid, gene34589-v1.0-hybrid,
gene12887-v1.0-hybrid, gene20449-v1.0-hybrid, gene00384-v1.0-hybrid, gene07070-v1.0-hybrid, gene16955-v1.0-hybrid, gene22880-v1.0-hybrid, gene28957-v1.0-hybrid, gene07074-v1.0-hybrid, gene25731-v1.0-hybrid, gene15648-v1.0-hybrid, gene21355-v1.0-hybrid, gene18406-v1.0-hybrid, gene12119-v1.0-hybrid, gene32468-v1.0-hybrid, gene13702-v1.0-hybrid, gene28197-v1.0-hybrid, gene31911-v1.0-hybrid, gene01123-v1.0-hybrid, gene00455-v1.0-hybrid, gene03432-v1.0-hybrid, gene27297-v1.0-hybrid, gene31759-v1.0-hybrid, gene32469-v1.0-hybrid, gene17319-v1.0-hybrid, gene03806-v1.0-hybrid,
gene26546-v1.0-hybrid, gene04815-v1.0-hybrid, gene10482-v1.0-hybrid, gene21332-v1.0-hybrid, gene34390-v1.0-hybrid, gene25712-v1.0-hybrid, gene25925-v1.0-hybrid, gene17052-v1.0-hybrid, gene22797-v1.0-hybrid, gene23180-v1.0-hybrid, gene26308-v1.0-hybrid, gene02663-v1.0-hybrid, gene07741-v1.0-hybrid, gene26439-v1.0-hybrid, gene20267-v1.0-hybrid, gene07391-v1.0-hybrid, gene31321-v1.0-hybrid, gene01053-v1.0-hybrid, gene05153-v1.0-hybrid, gene24229-v1.0-hybrid, gene15125-v1.0-hybrid, gene12597-v1.0-hybrid, gene32451-v1.0-hybrid, gene05406-v1.0-hybrid, gene07941-v1.0-hybrid,
gene05613-v1.0-hybrid, gene11110-v1.0-hybrid, gene10962-v1.0-hybrid, gene32402-v1.0-hybrid, gene05225-v1.0-hybrid, gene21331-v1.0-hybrid, gene14295-v1.0-hybrid, gene01444-v1.0-hybrid, gene26005-v1.0-hybrid, gene33927-v1.0-hybrid, gene28294-v1.0-hybrid, gene27298-v1.0-hybrid, gene13883-v1.0-hybrid, gene12272-v1.0-hybrid, gene11843-v1.0-hybrid, gene15451-v1.0-hybrid, gene16636-v1.0-hybrid, gene27088-v1.0-hybrid, gene29555-v1.0-hybrid, gene29492-v1.0-hybrid, gene15788-v1.0-hybrid, gene08579-v1.0-hybrid, gene13620-v1.0-hybrid, gene03343-v1.0-hybrid, gene01144-v1.0-hybrid,
gene28073-v1.0-hybrid, gene16916-v1.0-hybrid, gene09370-v1.0-hybrid, gene27769-v1.0-hybrid, gene28661-v1.0-hybrid, gene11109-v1.0-hybrid, gene34660-v1.0-hybrid, gene00191-v1.0-hybrid, gene29367-v1.0-hybrid, gene10489-v1.0-hybrid, gene22539-v1.0-hybrid, gene25579-v1.0-hybrid, gene33968-v1.0-hybrid, gene11307-v1.0-hybrid, gene12638-v1.0-hybrid, gene33941-v1.0-hybrid, gene27985-v1.0-hybrid, gene26862-v1.0-hybrid, gene22859-v1.0-hybrid, gene00730-v1.0-hybrid, gene04852-v1.0-hybrid, gene23688-v1.0-hybrid, gene27401-v1.0-hybrid, gene02140-v1.0-hybrid, gene22251-v1.0-hybrid,
gene21104-v1.0-hybrid, gene11205-v1.0-hybrid, gene06731-v1.0-hybrid, gene25231-v1.0-hybrid, gene23780-v1.0-hybrid, gene20902-v1.0-hybrid, gene09200-v1.0-hybrid, gene22210-v1.0-hybrid, gene28547-v1.0-hybrid, gene21475-v1.0-hybrid, gene25031-v1.0-hybrid, gene06085-v1.0-hybrid, gene14060-v1.0-hybrid, gene16009-v1.0-hybrid, gene28163-v1.0-hybrid, gene02327-v1.0-hybrid, gene02535-v1.0-hybrid, gene06630-v1.0-hybrid, gene14059-v1.0-hybrid, gene30902-v1.0-hybrid, gene16682-v1.0-hybrid, gene27741-v1.0-hybrid, gene31366-v1.0-hybrid, gene11092-v1.0-hybrid, gene01930-v1.0-hybrid,
gene06419-v1.0-hybrid, gene28298-v1.0-hybrid, gene10345-v1.0-hybrid, gene26909-v1.0-hybrid, gene20910-v1.0-hybrid, gene01762-v1.0-hybrid, gene16681-v1.0-hybrid, gene29845-v1.0-hybrid, gene22555-v1.0-hybrid, gene18639-v1.0-hybrid, gene07938-v1.0-hybrid, gene14027-v1.0-hybrid, gene20814-v1.0-hybrid, gene29325-v1.0-hybrid, gene18246-v1.0-hybrid, gene26831-v1.0-hybrid, gene28557-v1.0-hybrid, gene08217-v1.0-hybrid, gene26277-v1.0-hybrid, gene28577-v1.0-hybrid, gene11089-v1.0-hybrid, gene09397-v1.0-hybrid, gene15228-v1.0-hybrid, gene13859-v1.0-hybrid, gene23609-v1.0-hybrid,
gene12223-v1.0-hybrid, gene04396-v1.0-hybrid, gene24482-v1.0-hybrid, gene04848-v1.0-hybrid, gene12504-v1.0-hybrid, gene17038-v1.0-hybrid, gene34597-v1.0-hybrid, gene02524-v1.0-hybrid, gene19311-v1.0-hybrid, gene23922-v1.0-hybrid, gene12590-v1.0-hybrid, gene16607-v1.0-hybrid, gene12411-v1.0-hybrid, gene34888-v1.0-hybrid, gene34647-v1.0-hybrid, gene01943-v1.0-hybrid, gene04563-v1.0-hybrid, gene34600-v1.0-hybrid, gene31912-v1.0-hybrid, gene16492-v1.0-hybrid, gene17140-v1.0-hybrid, gene31126-v1.0-hybrid, gene26006-v1.0-hybrid, gene13961-v1.0-hybrid, gene06494-v1.0-hybrid,
gene00288-v1.0-hybrid, gene05083-v1.0-hybrid, gene34104-v1.0-hybrid, gene09787-v1.0-hybrid, gene31728-v1.0-hybrid, gene12970-v1.0-hybrid, gene25657-v1.0-hybrid, gene14162-v1.0-hybrid, gene16922-v1.0-hybrid, gene12932-v1.0-hybrid, gene30152-v1.0-hybrid, gene29369-v1.0-hybrid, gene22541-v1.0-hybrid, gene18328-v1.0-hybrid, gene21447-v1.0-hybrid, gene34449-v1.0-hybrid, gene21065-v1.0-hybrid, gene00318-v1.0-hybrid, gene12380-v1.0-hybrid, gene08012-v1.0-hybrid, gene17957-v1.0-hybrid, gene17955-v1.0-hybrid, gene14809-v1.0-hybrid, gene26478-v1.0-hybrid, gene27560-v1.0-hybrid,
gene31159-v1.0-hybrid, gene14026-v1.0-hybrid, gene30929-v1.0-hybrid, gene25456-v1.0-hybrid, gene26172-v1.0-hybrid, gene06159-v1.0-hybrid, gene03342-v1.0-hybrid, gene27258-v1.0-hybrid, gene01901-v1.0-hybrid, gene10356-v1.0-hybrid, gene01942-v1.0-hybrid, gene27198-v1.0-hybrid, gene24190-v1.0-hybrid, gene22480-v1.0-hybrid, gene15330-v1.0-hybrid, gene04898-v1.0-hybrid, gene21067-v1.0-hybrid, gene26861-v1.0-hybrid, gene18983-v1.0-hybrid, gene05265-v1.0-hybrid, gene10409-v1.0-hybrid, gene17919-v1.0-hybrid, gene28829-v1.0-hybrid, gene00355-v1.0-hybrid, gene25037-v1.0-hybrid,
gene22589-v1.0-hybrid, gene08561-v1.0-hybrid, gene32071-v1.0-hybrid, gene15731-v1.0-hybrid, gene05161-v1.0-hybrid, gene35097-v1.0-hybrid, gene30194-v1.0-hybrid, gene09716-v1.0-hybrid, gene11446-v1.0-hybrid, gene15181-v1.0-hybrid, gene14777-v1.0-hybrid, gene23695-v1.0-hybrid, gene22339-v1.0-hybrid, gene30645-v1.0-hybrid, gene03914-v1.0-hybrid, gene27032-v1.0-hybrid, gene21163-v1.0-hybrid, gene06542-v1.0-hybrid, gene07631-v1.0-hybrid, gene17954-v1.0-hybrid, gene21161-v1.0-hybrid, gene15771-v1.0-hybrid, gene03504-v1.0-hybrid, gene01145-v1.0-hybrid, gene32153-v1.0-hybrid,
gene03068-v1.0-hybrid, gene11256-v1.0-hybrid, gene27487-v1.0-hybrid, gene12876-v1.0-hybrid, gene11763-v1.0-hybrid, gene28119-v1.0-hybrid, gene20732-v1.0-hybrid, gene27781-v1.0-hybrid, gene24008-v1.0-hybrid, gene12596-v1.0-hybrid, gene23090-v1.0-hybrid, gene08011-v1.0-hybrid, gene23194-v1.0-hybrid, gene01330-v1.0-hybrid, gene11093-v1.0-hybrid, gene03061-v1.0-hybrid, gene18079-v1.0-hybrid, gene17097-v1.0-hybrid, gene05270-v1.0-hybrid, gene21813-v1.0-hybrid, gene10410-v1.0-hybrid, gene26770-v1.0-hybrid, gene08044-v1.0-hybrid, gene21113-v1.0-hybrid, gene27243-v1.0-hybrid,
gene08284-v1.0-hybrid, gene27012-v1.0-hybrid, gene07664-v1.0-hybrid, gene08923-v1.0-hybrid, gene30040-v1.0-hybrid, gene10393-v1.0-hybrid, gene04234-v1.0-hybrid, gene27639-v1.0-hybrid, gene31150-v1.0-hybrid, gene05620-v1.0-hybrid, gene20849-v1.0-hybrid, gene17577-v1.0-hybrid, gene21458-v1.0-hybrid, gene19371-v1.0-hybrid, gene12762-v1.0-hybrid, gene30117-v1.0-hybrid, gene25409-v1.0-hybrid, gene17997-v1.0-hybrid, gene29233-v1.0-hybrid, gene03750-v1.0-hybrid, gene23350-v1.0-hybrid, gene13047-v1.0-hybrid, gene18283-v1.0-hybrid, gene08540-v1.0-hybrid, gene00714-v1.0-hybrid,
gene34541-v1.0-hybrid, gene27768-v1.0-hybrid, gene05132-v1.0-hybrid, gene06171-v1.0-hybrid, gene32484-v1.0-hybrid, gene34649-v1.0-hybrid, gene25437-v1.0-hybrid, gene07726-v1.0-hybrid, gene08877-v1.0-hybrid, gene08672-v1.0-hybrid, gene31318-v1.0-hybrid, gene11146-v1.0-hybrid, gene16508-v1.0-hybrid, gene19941-v1.0-hybrid, gene23781-v1.0-hybrid, gene03062-v1.0-hybrid, gene33810-v1.0-hybrid, gene16509-v1.0-hybrid, gene01824-v1.0-hybrid, gene04870-v1.0-hybrid, gene13212-v1.0-hybrid, gene12507-v1.0-hybrid, gene18944-v1.0-hybrid, gene13628-v1.0-hybrid, gene05741-v1.0-hybrid,
gene29519-v1.0-hybrid, gene29116-v1.0-hybrid, gene27376-v1.0-hybrid, gene21437-v1.0-hybrid, gene12165-v1.0-hybrid, gene35008-v1.0-hybrid, gene19761-v1.0-hybrid, gene06441-v1.0-hybrid, gene14602-v1.0-hybrid, gene07061-v1.0-hybrid, gene05171-v1.0-hybrid, gene25585-v1.0-hybrid, gene30185-v1.0-hybrid, gene16966-v1.0-hybrid, gene07073-v1.0-hybrid, gene23997-v1.0-hybrid, gene30280-v1.0-hybrid, gene21500-v1.0-hybrid, gene14055-v1.0-hybrid, gene12304-v1.0-hybrid
